Nucleotide excision repair - Moniliophthora perniciosa
KEGG pathway mpr03420
Organism: Moniliophthora perniciosa (Eukaryotes > Fungi > Basidiomycetes > Agaricomycetes)
Genes are placed on KEGG's reference pathway by orthology. The organism may not use every step.
Class: Genetic Information Processing > Replication and repair

Nucleotide excision repair (NER) is a mechanism to recognize and repair bulky DNA damage caused by compounds, environmental carcinogens, and exposure to UV-light. In humans hereditary defects in the NER pathway are linked to at least three diseases: xeroderma pigmentosum (XP), Cockayne syndrome (CS), and trichothiodystrophy (TTD). The repair of damaged DNA involves at least 30 polypeptides within two different sub-pathways of NER known as transcription-coupled repair (TCR-NER) and global genome repair (GGR-NER). TCR refers to the expedited repair of lesions located in the actively transcribed strand of genes by RNA polymerase II (RNAP II). In GGR-NER the first step of damage recognition involves XPC-hHR23B complex together with XPE complex (in prokaryotes, uvrAB complex). The following steps of GGR-NER and TCR-NER are similar.

Genes:
MPER_01834: hypothetical protein [K03142]
MPER_02035: hypothetical protein [K02202; EC 2.7.11.22, 2.7.11.23]
MPER_03361: hypothetical protein [K10610]
MPER_05213: hypothetical protein [K03011]
MPER_05287: hypothetical protein [K03017]
MPER_06148: hypothetical protein [K03141]
MPER_07033: hypothetical protein [K03007]
MPER_08103: hypothetical protein [K03504]
MPER_09004: hypothetical protein [K03014]
MPER_09086: hypothetical protein [K10845]
MPER_10013: hypothetical protein [K10844; EC 5.6.2.3]
MPER_10345: hypothetical protein [K02324; EC 2.7.7.7]
MPER_10466: hypothetical protein [K02328]
MPER_10744: hypothetical protein [K10839]
MPER_11449: hypothetical protein [K04802]
MPER_11856: hypothetical protein [K03506; EC 2.7.7.7]
MPER_11952: hypothetical protein [K03008]
MPER_12255: hypothetical protein [K03505]
MPER_12983: hypothetical protein [K10740]
MPER_13118: hypothetical protein [K10755]
MPER_15289: hypothetical protein [K10848; EC 3.1.-.-]

Related pathways:
RNA polymerase; Ubiquitin mediated proteolysis
